MapMan bin: RNA processing > RNA 5'-end capping > CBP80-CBP20 mRNA Cap-Binding complex (CBC) > component CBP80
Species: Marchantia polymorpha
Database: MapMan bin assignment (PLAZA 5.0)
Identifier: 16.1.3.1
Parent bin: RNA processing > RNA 5'-end capping > CBP80-CBP20 mRNA Cap-Binding complex (CBC)

Genes assigned to this bin (1):
- Mapoly0005s0051
